Organism: Mycolicibacterium phlei DSM 43239 = CCUG 21000. Proteins placed by automatic annotation (unreviewed entries).

Sub-pathway: iminoaspartate from L-aspartate (oxidase route)
Step 1 of 1: L-aspartate oxidase (EC 1.4.3.16). Genes: MPHL21000_07140 (A0A5N5V6N3)
  L-aspartate + O2 = iminosuccinate + H2O2 [RHEA:25876]

Sub-pathway: nicotinate D-ribonucleotide from nicotinate
Step 1 of 1: nicotinate phosphoribosyltransferase (EC 6.3.4.21). Genes: MPHL21000_17680 (A0A5N5UW10)
  5-phospho-alpha-D-ribose 1-diphosphate + nicotinate + ATP + H2O = nicotinate beta-D-ribonucleotide + ADP + phosphate + diphosphate [RHEA:36163]

Sub-pathway: quinolinate from iminoaspartate
Step 1 of 1: quinolinate synthase (EC 2.5.1.72). Genes: nadA (MPHL21000_07135, A0A5N5V6E9)
  iminosuccinate + dihydroxyacetone phosphate = quinolinate + phosphate + 2 H2O + H(+) [RHEA:25888]

Sub-pathway: nicotinate D-ribonucleotide from quinolinate
Step 1 of 1: nicotinate-nucleotide diphosphorylase (carboxylating) (EC 2.4.2.19). Genes: MPHL21000_07145 (A0A5N5V6L3)
  nicotinate beta-D-ribonucleotide + CO2 + diphosphate = quinolinate + 5-phospho-alpha-D-ribose 1-diphosphate + 2 H(+) [RHEA:12733]

Sub-pathway: deamido-NAD(+) from nicotinate D-ribonucleotide
Step 1 of 1: nicotinate-nucleotide adenylyltransferase (EC 2.7.7.18). Genes: nadD (MPHL21000_26025, A0A5N5UNA7)
  nicotinate beta-D-ribonucleotide + ATP + H(+) = deamido-NAD(+) + diphosphate [RHEA:22860]

Sub-pathway: NAD(+) from deamido-NAD(+) (L-Gln route)
Step 1 of 1: NAD(+) synthase (glutamine-hydrolyzing) (EC 6.3.5.1). Genes: nadE (MPHL21000_25925, A0A5N5UN88)
  deamido-NAD(+) + L-glutamine + ATP + H2O = L-glutamate + AMP + diphosphate + NAD(+) + H(+) [RHEA:24384]

Pathway: NAD(+) biosynthesis (cofactor biosynthesis) in Mycolicibacterium phlei DSM 43239 = CCUG 21000.
